Lipid metabolism > fatty acid biosynthesis > acetyl-CoA generation > plastidial pyruvate dehydrogenase complex > E1 pyruvate dehydrogenase subcomplex > subunit beta
Dioscorea dumetorum, MapMan bin assignment (PLAZA 5.0)

Identifier: 5.1.2.2.1.2
Parent bin: Lipid metabolism > fatty acid biosynthesis > acetyl-CoA generation > plastidial pyruvate dehydrogenase complex > E1 pyruvate dehydrogenase subcomplex

Genes assigned to this bin (2):
- DDU693G0492
- DDU884G0014
